Protein processing in endoplasmic reticulum - Methylomonas sp. LW13
KEGG pathway metl04141
Organism: Methylomonas sp. LW13 (Prokaryotes > Bacteria > other Gammaproteobacteria > Methylomonas)
Genes are placed on KEGG's reference pathway by orthology. The organism may not use every step.
Class: Genetic Information Processing > Folding, sorting and degradation

Genes:
  htpG (U737_15800): molecular chaperone HtpG [K04079]
  U737_13530: Hsp20/alpha crystallin family protein [K13993]
